Organism: Deinococcus detaillensis. Proteins placed by automatic annotation (unreviewed entries).

Sub-pathway: L-tryptophan from chorismate
Step 1 of 5: anthranilate synthase (EC 4.1.3.27). Genes: trpE (FNU79_12885, A0A553US01)
  chorismate + L-glutamine = anthranilate + pyruvate + L-glutamate + H(+) [RHEA:21732]
Step 2 of 5: anthranilate phosphoribosyltransferase (EC 2.4.2.18). Genes: trpD (FNU79_12895, A0A553USN0)
  N-(5-phospho-beta-D-ribosyl)anthranilate + diphosphate = 5-phospho-alpha-D-ribose 1-diphosphate + anthranilate [RHEA:11768]
Step 3 of 5: phosphoribosylanthranilate isomerase (EC 5.3.1.24). Genes: trpF (FNU79_11720, A0A553UUL5)
  N-(5-phospho-beta-D-ribosyl)anthranilate = 1-(2-carboxyphenylamino)-1-deoxy-D-ribulose 5-phosphate [RHEA:21540]
Step 4 of 5: indole-3-glycerol-phosphate synthase (EC 4.1.1.48). Genes: trpC (FNU79_08825, A0A553V076)
  1-(2-carboxyphenylamino)-1-deoxy-D-ribulose 5-phosphate + H(+) = (1S,2R)-1-C-(indol-3-yl)glycerol 3-phosphate + CO2 + H2O [RHEA:23476]
Step 5 of 5: tryptophan synthase (EC 4.2.1.20). Genes: trpA (FNU79_09390, A0A553UZK7), trpB (FNU79_09395, A0A553UZL1)
  (1S,2R)-1-C-(indol-3-yl)glycerol 3-phosphate + L-serine = D-glyceraldehyde 3-phosphate + L-tryptophan + H2O [RHEA:10532]

Pathway: L-tryptophan biosynthesis (amino-acid biosynthesis) in Deinococcus detaillensis.
